Micromonospora carbonacea aurantiaca
====================================

Carbohydrate-active enzymes of this genome, by CAZy family (locus or protein name [GenBank protein]).
Taxonomy ID: 47853
Lineage: cellular organisms; Bacteria; Bacillati; Actinomycetota; Actinomycetes; Micromonosporales; Micromonosporaceae; Micromonospora
Glycoside Hydrolases (GH) in 148 proteins; GlycosylTransferases (GT) in 95 proteins; Polysaccharide Lyases (PL) in 8 proteins; Carbohydrate Esterases (CE) in 29 proteins; Auxiliary Activitys (AA) in 6 proteins; Carbohydrate-Binding Modules (CBM) in 135 proteins

GH1
  HXZ27_21380 [QLD26446.1]
  HXZ27_21215 [QLD26414.1]
  HXZ27_09600 [QLD24428.1]
  HXZ27_23765 [QLD26860.1]
  HXZ27_28420 [QLD27655.1]
  HXZ27_21025 [QLD28717.1]
GH2
  HXZ27_07590 [QLD24095.1]
GH2+CBM13
  HXZ27_16410 [QLD25595.1]
GH2+CBM42
  HXZ27_21055 [QLD26394.1]
GH3
  HXZ27_18920 [QLD26024.1]
  HXZ27_14765 [QLD25316.1]
  HXZ27_07365 [QLD24054.1]
  HXZ27_09750 [QLD24449.1]
  HXZ27_11575 [QLD24767.1]
  HXZ27_23910 [QLD26884.1]
  HXZ27_16735 [QLD28620.1]
GH5
  HXZ27_03415 [QLD23393.1]
GH5+CBM2
  HXZ27_09060 [QLD24340.1]
  HXZ27_09870 [QLD24471.1]
  HXZ27_03460 [QLD28314.1]
GH6+CBM2
  HXZ27_11420 [QLD24736.1]
GH9+CBM2
  HXZ27_18430 [QLD25945.1]
GH9+CBM3+CBM2
  HXZ27_09650 [QLD24436.1]
GH10
  HXZ27_07210 [QLD24029.1]
GH10+CBM13
  HXZ27_02210 [QLD23194.1]
GH10+CBM13+GH62
  HXZ27_09655 [QLD24437.1]
GH10+CBM2
  HXZ27_12355 [QLD24902.1]
  HXZ27_11935 [QLD24832.1]
GH10+GH10+CBM2
  HXZ27_17550 [QLD25791.1]
GH11+CBM2
  HXZ27_06340 [QLD23875.1]
GH12+CBM2
  HXZ27_07060 [QLD24005.1]
GH13
  HXZ27_04755 [QLD23604.1]
  HXZ27_04780 [QLD23609.1]
  HXZ27_10950 [QLD24651.1]
  HXZ27_17320 (TreY) [QLD25748.1]
  HXZ27_24025 [QLD26905.1]
  HXZ27_25550 [QLD28820.1]
  HXZ27_21090 [QLD28719.1]
  HXZ27_26060 [QLD27245.1]
GH13+CBM20+CBM20
  HXZ27_20030 [QLD26217.1]
GH13+CBM41+CBM41+CBM48+GH13
  HXZ27_21660 (PulA) [QLD26499.1]
GH15
  HXZ27_07045 [QLD24002.1]
  HXZ27_11410 [QLD24734.1]
  HXZ27_25140 (OtsB) [QLD27086.1]
GH16+CBM13
  HXZ27_14890 [QLD25338.1]
GH20
  HXZ27_24390 [QLD26965.1]
GH24
  HXZ27_03505 [QLD23407.1]
  HXZ27_03515 [QLD23409.1]
GH25
  HXZ27_05080 [QLD23663.1]
GH26
  HXZ27_30935 [QLD28077.1]
GH27+CBM13
  HXZ27_12960 [QLD25006.1]
  HXZ27_21530 [QLD26473.1]
GH27+CBM2
  HXZ27_03205 [QLD28308.1]
GH29
  HXZ27_12970 [QLD25008.1]
GH30
  HXZ27_25365 [QLD27121.1]
GH30+CBM2
  HXZ27_30990 [QLD28088.1]
GH31
  HXZ27_21375 (YicI) [QLD26445.1]
GH36
  HXZ27_09880 [QLD24473.1]
GH39
  HXZ27_14745 [QLD25313.1]
  HXZ27_13275 [QLD28540.1]
GH39+CBM13
  HXZ27_12445 [QLD24918.1]
GH42
  HXZ27_12965 [QLD25007.1]
  HXZ27_18945 [QLD26028.1]
  HXZ27_09900 [QLD28464.1]
GH43
  HXZ27_17145 [QLD25719.1]
GH43+CBM13
  HXZ27_24945 [QLD27053.1]
GH43+CBM22+CBM91
  HXZ27_03250 [QLD28309.1]
GH43+CBM42
  HXZ27_14720 [QLD25308.1]
  HXZ27_14820 [QLD25325.1]
GH43+CBM6+CBM13
  HXZ27_11915 [QLD24828.1]
GH43+CBM6+CBM2
  HXZ27_12770 [QLD28529.1]
GH43+CBM91
  HXZ27_16505 [QLD25614.1]
  HXZ27_12745 [QLD24969.1]
  HXZ27_03255 [QLD23365.1]
GH43+GH43
  HXZ27_13735 [QLD25139.1]
GH44
  HXZ27_06290 [QLD23865.1]
GH51
  HXZ27_14825 [QLD25326.1]
  HXZ27_28150 [QLD27610.1]
GH51+CBM2
  HXZ27_13330 [QLD25068.1]
GH53
  HXZ27_03225 [QLD23360.1]
GH54+CBM13
  HXZ27_14025 [QLD25192.1]
GH59+CBM13
  HXZ27_12375 [QLD24906.1]
GH63
  HXZ27_12425 [QLD24914.1]
  HXZ27_16910 [QLD28626.1]
GH64+CBM13
  HXZ27_15895 [QLD25503.1]
GH65
  HXZ27_02845 [QLD23298.1]
GH67
  HXZ27_14735 [QLD25311.1]
GH74+CBM2
  HXZ27_23965 [QLD26895.1]
GH78
  HXZ27_16310 [QLD25578.1]
GH81
  HXZ27_29840 [QLD27892.1]
GH87+CBM32+CBM32
  HXZ27_21085 [QLD26398.1]
GH95
  HXZ27_18910 [QLD28671.1]
GH95+CBM2
  HXZ27_16500 [QLD25613.1]
GH99
  HXZ27_18640 [QLD25982.1]
GH114
  HXZ27_08035 [QLD24172.1]
GH130
  HXZ27_16785 [QLD25659.1]
GH133
  HXZ27_21335 [QLD26437.1]
GH146+CBMnc
  HXZ27_17895 [QLD25855.1]
GH176
  HXZ27_14880 [QLD25336.1]
  HXZ27_10585 [QLD24590.1]
  HXZ27_25405 [QLD27129.1]
  HXZ27_08690 [QLD28429.1]
  HXZ27_28525 [QLD27674.1]
GH184
  HXZ27_17240 [QLD28637.1]
  HXZ27_11265 [QLD24707.1]
  HXZ27_29335 [QLD28894.1]
  HXZ27_20805 [QLD26348.1]
  HXZ27_17650 [QLD25810.1]
  HXZ27_17085 [QLD28631.1]
  HXZ27_09580 [QLD24424.1]
  HXZ27_25775 [QLD27195.1]
  HXZ27_24620 [QLD28800.1]
  HXZ27_19410 [QLD26107.1]
GH193
  HXZ27_13280 [QLD28541.1]
GH195+CBM32+CBM32
  HXZ27_21120 [QLD26404.1]
GHnc
  HXZ27_21330 [QLD26436.1]
  HXZ27_15860 [QLD25496.1]
  HXZ27_15000 [QLD25355.1]
  HXZ27_28185 [QLD27614.1]
  HXZ27_30870 [QLD28067.1]
GHnc+CBM13
  HXZ27_06090 [QLD23830.1]
  HXZ27_30550 [QLD28018.1]
GT1
  HXZ27_04005 [QLD23481.1]
  HXZ27_13440 [QLD25088.1]
  HXZ27_06350 (fragment) [QLD23877.1]
  HXZ27_10500 [QLD24577.1]
  HXZ27_11860 [QLD24817.1]
  HXZ27_05415 [QLD23718.1]
  HXZ27_03580 [QLD23416.1]
  HXZ27_03980 [QLD23477.1]
  HXZ27_04545 [QLD23571.1]
  HXZ27_06150 [QLD23840.1]
  HXZ27_30200 [QLD27954.1]
  HXZ27_30885 (fragment) [QLD28070.1]
  HXZ27_30890 (fragment) [QLD28923.1]
GT2
  HXZ27_07195 [QLD24026.1]
  HXZ27_17720 [QLD25824.1]
  HXZ27_11510 [QLD24754.1]
  HXZ27_06365 [QLD23880.1]
  HXZ27_14365 [QLD25248.1]
  HXZ27_02820 [QLD23293.1]
  HXZ27_06390 [QLD23883.1]
  HXZ27_03165 [QLD23349.1]
  HXZ27_17275 [QLD25740.1]
  HXZ27_12695 [QLD24963.1]
  HXZ27_18625 [QLD25979.1]
  HXZ27_10715 [QLD24610.1]
  HXZ27_22835 [QLD26696.1]
  HXZ27_04020 [QLD23484.1]
  HXZ27_16290 [QLD25575.1]
  HXZ27_23905 (fragment) [QLD28778.1]
  HXZ27_07185 [QLD28397.1]
  HXZ27_00800 [QLD28236.1]
  HXZ27_28535 [QLD27676.1]
  HXZ27_04080 [QLD28331.1]
  HXZ27_30875 [QLD28068.1]
  HXZ27_13530 [QLD28549.1]
  HXZ27_19830 [QLD28692.1]
  HXZ27_30795 [QLD28052.1]
GT4
  HXZ27_11110 [QLD24680.1]
  HXZ27_17420 [QLD25765.1]
  HXZ27_03425 [QLD23395.1]
  HXZ27_15210 [QLD25389.1]
  HXZ27_10985 (GlgA) [QLD24657.1]
  HXZ27_10810 [QLD24626.1]
  HXZ27_10420 [QLD24561.1]
  HXZ27_11010 [QLD24662.1]
  HXZ27_18560 [QLD25969.1]
  HXZ27_21340 [QLD26438.1]
  HXZ27_11530 [QLD24758.1]
  HXZ27_15875 [QLD25499.1]
  HXZ27_15835 [QLD25491.1]
  HXZ27_11080 [QLD24674.1]
  HXZ27_03940 [QLD23470.1]
  HXZ27_05670 [QLD23763.1]
  HXZ27_17310 [QLD25746.1]
  HXZ27_11030 [QLD24666.1]
  HXZ27_11125 [QLD24683.1]
  HXZ27_10625 [QLD24597.1]
  HXZ27_11060 [QLD24671.1]
  HXZ27_23035 [QLD26729.1]
  HXZ27_11695 [QLD24789.1]
  HXZ27_26185 [QLD28832.1]
  HXZ27_28380 (MshA) [QLD27647.1]
  HXZ27_24925 [QLD27049.1]
  HXZ27_26425 [QLD27308.1]
  HXZ27_13895 [QLD28556.1]
  HXZ27_31075 [QLD28104.1]
GT8
  HXZ27_10560 [QLD24585.1]
GT9
  HXZ27_11550 [QLD24762.1]
  HXZ27_11520 [QLD24756.1]
  HXZ27_02425 [QLD28286.1]
GT14
  HXZ27_30900 [QLD28072.1]
GT20
  HXZ27_22975 [QLD28760.1]
  HXZ27_25135 [QLD27085.1]
GT26
  HXZ27_00285 [QLD22874.1]
GT28
  HXZ27_18665 [QLD25986.1]
  HXZ27_22665 (MurG) [QLD26668.1]
GT39
  HXZ27_04600 [QLD23580.1]
GT51
  HXZ27_21525 [QLD26472.1]
  HXZ27_25160 [QLD27089.1]
  HXZ27_31590 [QLD28192.1]
  HXZ27_29615 [QLD28900.1]
  HXZ27_25890 [QLD27217.1]
GT75
  HXZ27_13455 [QLD25091.1]
GT81
  HXZ27_17425 [QLD25766.1]
GT87
  HXZ27_08725 [QLD24285.1]
  HXZ27_07325 [QLD24047.1]
  HXZ27_31495 [QLD28175.1]
GT119
  HXZ27_22670 [QLD28753.1]
  HXZ27_00315 [QLD22879.1]
GT121
  HXZ27_15840 [QLD25492.1]
GTnc
  HXZ27_11525 [QLD24757.1]
  HXZ27_15625 [QLD25453.1]
  HXZ27_02430 [QLD23224.1]
  HXZ27_10675 [QLD28486.1]
  HXZ27_04080 (Evdgt5) [QLD28331.2]
PL1
  HXZ27_14405 [QLD25255.1]
  HXZ27_09055 [QLD24339.1]
  HXZ27_13740 [QLD25140.1]
PL3
  HXZ27_23710 [QLD26850.1]
  HXZ27_30970 [QLD28084.1]
CE1
  HXZ27_23305 [QLD26778.1]
CE1+CBM13
  HXZ27_30155 [QLD27945.1]
CE1+CBM2
  HXZ27_12335 [QLD24898.1]
  HXZ27_12360 [QLD24903.1]
  HXZ27_13650 [QLD25124.1]
CE3+CBM13
  HXZ27_10095 [QLD24505.1]
CE3+CBM2
  HXZ27_07825 [QLD24138.1]
  HXZ27_14710 [QLD28577.1]
CE4
  HXZ27_00990 [QLD22996.1]
  HXZ27_18670 [QLD25987.1]
  HXZ27_12740 [QLD24968.1]
  HXZ27_25945 [QLD27228.1]
  HXZ27_28580 [QLD27684.1]
CE4+CBM2
  HXZ27_21845 [QLD26530.1]
CE7
  HXZ27_14770 [QLD25317.1]
CE8
  HXZ27_17890 [QLD25854.1]
CE9
  HXZ27_28845 (NagA) [QLD27727.1]
CE14
  HXZ27_05565 (McA) [QLD23743.1]
  HXZ27_12190 [QLD24875.1]
  HXZ27_26715 (MshB) [QLD27357.1]
CEnc+CBM13
  HXZ27_06425 [QLD23890.1]
  HXZ27_08905 [QLD24317.1]
  HXZ27_06080 [QLD23828.1]
CEnc+CBM2
  HXZ27_12365 [QLD24904.1]
  HXZ27_03260 [QLD23366.1]
  HXZ27_24460 [QLD26975.1]
CEnc+CEnc
  HXZ27_09740 [QLD24447.1]
AA10
  HXZ27_06775 [QLD23954.1]
  HXZ27_30320 [QLD28917.1]
AA10+CBM12
  HXZ27_14070 [QLD25201.1]
AA10+CBM2
  HXZ27_21635 [QLD26494.1]
  HXZ27_09425 [QLD24399.1]
  HXZ27_10185 [QLD28474.1]
CBM2
  HXZ27_14885 [QLD25337.1]
  HXZ27_21665 [QLD26500.1]
  HXZ27_06810 [QLD23960.1]
  HXZ27_14385 [QLD25252.1]
  HXZ27_06285 [QLD23864.1]
  HXZ27_14690 [QLD28575.1]
  HXZ27_28060 [QLD27592.1]
  HXZ27_19040 [QLD28677.1]
  HXZ27_10090 [QLD28472.1]
  HXZ27_31420 [QLD28164.1]
  HXZ27_30420 [QLD27995.1]
  HXZ27_24950 [QLD27054.1]
CBM2+CE12
  HXZ27_24465 [QLD26976.1]
CBM2+CE8
  HXZ27_13160 [QLD28537.1]
CBM2+GH18
  HXZ27_22900 [QLD26708.1]
  HXZ27_26080 [QLD27248.1]
  HXZ27_26075 [QLD28828.1]
CBM2+GH43+CBM91
  HXZ27_14630 [QLD25295.1]
CBM2+GH48
  HXZ27_21210 [QLD28722.1]
CBM2+GH5
  HXZ27_12705 [QLD24965.1]
  HXZ27_04145 [QLD23503.1]
CBM2+GH5+CBM46
  HXZ27_12195 [QLD24876.1]
CBM2+GH6
  HXZ27_25660 [QLD27174.1]
CBM2+GH62
  HXZ27_30315 [QLD27975.1]
CBM2+PL11
  HXZ27_22255 [QLD28743.1]
CBM2+PL3
  HXZ27_12810 [QLD24981.1]
CBM2+PL9
  HXZ27_14685 [QLD25305.1]
CBM3
  HXZ27_06950 [QLD28391.1]
CBM4+GH9+CBM2
  HXZ27_11315 [QLD24716.1]
CBM6
  HXZ27_15830 [QLD25490.1]
CBM6+CBM13
  HXZ27_21065 [QLD26395.1]
  HXZ27_21060 [QLD28718.1]
  HXZ27_24265 [QLD26943.1]
CBM6+CBMnc+CBMnc
  HXZ27_27460 [QLD27489.1]
CBM13
  HXZ27_03275 [QLD23369.1]
  HXZ27_20015 [QLD26214.1]
  HXZ27_30345 [QLD27980.1]
  HXZ27_24260 [QLD26942.1]
CBM13+GH141
  HXZ27_12405 [QLD24910.1]
  HXZ27_06210 [QLD23851.1]
CBM13+GH43
  HXZ27_16220 [QLD25563.1]
CBM13+GH43+CBM91
  HXZ27_11865 [QLD24818.1]
CBM13+GH54
  HXZ27_12450 [QLD28521.1]
CBM13+GH62
  HXZ27_22860 [QLD26700.1]
CBM22+GH43+CBM6
  HXZ27_03245 [QLD23364.1]
CBM32
  HXZ27_22045 [QLD26565.1]
CBM32+CBM32+CBM32+GH87
  HXZ27_21080 [QLD26397.1]
CBM32+CBM32+GH87
  HXZ27_21115 [QLD26403.1]
CBM32+GH55
  HXZ27_21050 [QLD26393.1]
CBM48+GH13
  HXZ27_10945 (GlgB) [QLD24650.1]
  HXZ27_17325 (TreZ) [QLD25749.1]
  HXZ27_17315 (GlgX) [QLD25747.1]
CBM50
  HXZ27_01065 [QLD23010.1]
CBM63
  HXZ27_07240 [QLD28399.1]
CBM92+CBM92
  HXZ27_31655 [QLD28942.1]
CBMnc
  HXZ27_09445 [QLD24401.1]
  HXZ27_09350 [QLD24386.1]
  HXZ27_23895 [QLD26882.1]
  HXZ27_21705 [QLD26506.1]
CBMnc+GHnc
  HXZ27_18645 [QLD25983.1]